Phosphatidylinositol signaling pathway in Aptenodytes forsteri

Class: Signal transduction. Proteins placed by automatic annotation (unreviewed entries).

Member. Genes: AS27_01277 (A0A087QMD7)
  1D-myo-inositol 3,4-bisphosphate + H2O = 1D-myo-inositol 3-phosphate + phosphate [RHEA:43388]
Member. Genes: AS27_09411 (A0A087QJ05)
  1D-myo-inositol 1,3,4-trisphosphate + H2O = 1D-myo-inositol 1,3-bisphosphate + phosphate [RHEA:43392]
  1D-myo-inositol 3,4-bisphosphate + H2O = 1D-myo-inositol 3-phosphate + phosphate [RHEA:43388]
